O-Antigen repeat unit biosynthesis - Limnobaculum parvum
KEGG pathway lpv00542
Organism: Limnobaculum parvum (Prokaryotes > Bacteria > Enterobacteria > Limnobaculum)
Derived from the reference map by orthology, which does not show that the pathway is active here.
Class: Metabolism > Glycan biosynthesis and metabolism

[Genes]
- HYN51_11675: undecaprenyl-phosphate alpha-N-acetylglucosaminyl 1-phosphate transferase [K02851; EC 2.7.8.33, 2.7.8.35]
- HYN51_09750: UDP-N-acetylglucosamine--undecaprenyl-phosphate N-acetylglucosaminephosphotransferase [K02851; EC 2.7.8.33, 2.7.8.35]
